Organism: Mesorhizobium metallidurans STM 2683. Proteins placed by automatic annotation (unreviewed entries).

Member: 6-carboxytetrahydropterin synthase (EC 4.1.2.50). Genes: MESS2_1000076 (M5EFE0), MESS2_1670005 (M5F1V1)
  7,8-dihydroneopterin 3'-triphosphate + H2O = 6-carboxy-5,6,7,8-tetrahydropterin + triphosphate + acetaldehyde + 2 H(+) [RHEA:27966]
Member: 7-carboxy-7-deazaguanine synthase (EC 4.3.99.3). Genes: queE (MESS2_1670004, M5ENN2)
  6-carboxy-5,6,7,8-tetrahydropterin + H(+) = 7-carboxy-7-carbaguanine + NH4(+) [RHEA:27974]
Member: 7-cyano-7-deazaguanine synthase (EC 6.3.4.20). Genes: queC (MESS2_1670006, M5EN67)
  7-carboxy-7-carbaguanine + NH4(+) + 2 ATP = 7-cyano-7-carbaguanine + 2 AMP + 2 diphosphate + 2 H(+) [RHEA:27982]

Pathway: 7-cyano-7-deazaguanine biosynthesis (purine metabolism) in Mesorhizobium metallidurans STM 2683.
